Pathway: Fc gamma R-mediated phagocytosis - Oryctolagus cuniculus (rabbit)
KEGG pathway ocu04666
Organism: Oryctolagus cuniculus (rabbit) (Eukaryotes > Animals > Mammals > Lagomorpha)
Genes are placed on KEGG's reference pathway by orthology. The organism may not use every step.
Class: Organismal Systems > Immune system

Phagocytosis plays an essential role in host-defense mechanisms through the uptake and destruction of infectious pathogens. Specialized cell types including macrophages, neutrophils, and monocytes take part in this process in higher organisms. After opsonization with antibodies (IgG), foreign extracellular materials are recognized by Fc gamma receptors. Cross-linking of Fc gamma receptors initiates a variety of signals mediated by tyrosine phosphorylation of multiple proteins, which lead through the actin cytoskeleton rearrangements and membrane remodeling to the formation of phagosomes. Nascent phagosomes undergo a process of maturation that involves fusion with lysosomes. The acquisition of lysosomal proteases and release of reactive oxygen species are crucial for digestion of engulfed materials in phagosomes.

Interactions and regulation (reference wiring, genes placed by orthology)
  Key: -> activation, -| inhibition, => induced expression, =| repressed expression, --- binding, -+- dissociation, ..> indirect effect, -/- lost interaction, ... state change.
  PTPRC -> HCK/LYN (dephosphorylation)
  HCK/LYN -> 100358696 [FCGR1A]; FCGR2A; 100337909 [FCGR3]/100338913 [FCGR3]; GAB2 (phosphorylation)
  GAB2 --- PIK3CA group (PIK3CA, PIK3CB, PIK3CD, PIK3R3, PIK3R1)
  PIK3CA group -> PLCG1/PLCG2 (binding/association)
  PIK3CA group -> the complex of DNM2 + AMPH/BIN1 (indirect effect)
  PIK3CA group -> Phosphatidylinositol-3,4,5-trisphosphate
  Phosphatidylinositol-3,4,5-trisphosphate --- PLCG1/PLCG2
  Phosphatidylinositol-3,4,5-trisphosphate -> PLD1/PLD2/103351480 [PLD1_2]; AKT2/AKT3/AKT1
  Phosphatidylinositol-3,4,5-trisphosphate -> MYO10 (indirect effect)
  AKT2/AKT3/AKT1 -> RPS6KB1/RPS6KB2
  PLCG1/PLCG2 -> D-myo-Inositol 1,4,5-trisphosphate; Diacylglycerol
  Diacylglycerol -> PRKCD/PRKCE
  PRKCD/PRKCE -| MARCKS/MARCKSL1 (phosphorylation)
  PRKCD/PRKCE -> RAF1; PLA2G6/127490931 [PLA2G6]
  RAF1 -> MAP2K1/127489461 [MAP2K1] (phosphorylation)
  MAP2K1/127489461 [MAP2K1] -> MAPK1/MAPK3 (phosphorylation)
  MAPK1/MAPK3 -> PLA2G4A group (PLA2G4A, PLA2G4F, PLA2G4D, PLA2G4E, PLA2G4C, PLA2G4B)
  PLA2G4A group -> Arachidonate
  PLA2G6/127490931 [PLA2G6] -> Arachidonate
  PLD1/PLD2/103351480 [PLD1_2] -> SPHK1/SPHK2
  PLD1/PLD2/103351480 [PLD1_2] -> Phosphatidate
  Phosphatidate -> PIP5K1B/PIP5K1A/PIP5K1C; PLPP1/PLPP3/PLPP2
  PLPP1/PLPP3/PLPP2 -> Diacylglycerol
  PIP5K1B/PIP5K1A/PIP5K1C -> 1-Phosphatidyl-D-myo-inositol 4,5-bisphosphate
  1-Phosphatidyl-D-myo-inositol 4,5-bisphosphate --- GSN/SCIN (indirect effect)
  1-Phosphatidyl-D-myo-inositol 4,5-bisphosphate -> WAS
  WAS -> ACTR2 group (ACTR2, ACTR3, ACTR3B, ARPC5L, ARPC5, ARPC4, ARPC3, ARPC1B, ARPC1A, ARPC2, 100358336 [ACTR3], 127485982 [ARPC4])
  SPHK1/SPHK2 -> Sphingosine 1-phosphate
  100337909 [FCGR3]/100338913 [FCGR3] --- SYK
  100337909 [FCGR3]/100338913 [FCGR3] --- CRKL/CRK (indirect effect)
  SYK -> PIK3CA group; PLCG1/PLCG2 (phosphorylation)
  SYK -> PLD1/PLD2/103351480 [PLD1_2]; ARF6; VAV3/VAV1 (indirect effect)
  ARF6 -> PLD1/PLD2/103351480 [PLD1_2]; PIP5K1B/PIP5K1A/PIP5K1C
  VAV3/VAV1 -> RAC1/RAC2
  VAV3/VAV1 -> CDC42/100344482 [CDC42] (indirect effect)
  CDC42/100344482 [CDC42] -> the complex of WAS + VASP
  RAC1/RAC2 -> PIP5K1B/PIP5K1A/PIP5K1C; PAK1
  RAC1/RAC2 -> WASF1/WASF2/WASF3; ARF6 (indirect effect)
  WASF1/WASF2/WASF3 -> ACTR2 group
  PAK1 -> LIMK1/LIMK2 (phosphorylation)
  LIMK1/LIMK2 -| CFL1/CFL2/100359205 [CFL] (phosphorylation)
  CRKL/CRK -> DOCK1 (binding/association)
  DOCK1 -> RAC1/RAC2
  FCGR2A --- SYK
  FCGR2A --- CRKL/CRK (indirect effect)
  100358696 [FCGR1A] --- SYK
  100358696 [FCGR1A] --- CRKL/CRK (indirect effect)
  100359306 [FCGR2B] --- INPP5D/INPPL1/103347299 [SHIP1]
  LAT --- PIK3CA group
  IGGC group (IGGC, IGHM, IGH, 100351810 [IGH], 100353328 [IGH], 100353656 [IGH], 103345968 [IGH], 103345969 [IGH], 103346899 [IGH], 103347021 [IGH], 103347112 [IGH]) -> 100358696 [FCGR1A]; FCGR2A; 100337909 [FCGR3]/100338913 [FCGR3] (binding/association)
  Calcium cation -> PRKCA/PRKCB/PRKCG; GSN/SCIN
  PRKCA/PRKCB/PRKCG -> PLA2G6/127490931 [PLA2G6]; NCF1/127489594 [NCF1]
  ASAP3/ASAP2/ASAP1 -> ARF6

Genes
  PIP5K1B (100356255): phosphatidylinositol-4-phosphate 5-kinase type 1 beta [K00889; EC 2.7.1.68]
  PIP5K1A (103350059): phosphatidylinositol-4-phosphate 5-kinase type 1 alpha [K00889; EC 2.7.1.68]
  PIP5K1C (127485993): phosphatidylinositol 4-phosphate 5-kinase type-1 gamma isoform X1 [K00889; EC 2.7.1.68]
  PIK3CA (100337822): phosphatidylinositol-4,5-bisphosphate 3-kinase catalytic subunit alpha [K00922; EC 2.7.1.153]
  PIK3CB (100345181): phosphatidylinositol-4,5-bisphosphate 3-kinase catalytic subunit beta [K00922; EC 2.7.1.153]
  PIK3CD (100348663): phosphatidylinositol-4,5-bisphosphate 3-kinase catalytic subunit delta [K00922; EC 2.7.1.153]
  PLPP1 (100008821): phospholipid phosphatase 1 [K01080; EC 3.1.3.4, 3.1.3.113, 3.1.3.114, 3.1.3.115]
  PLPP3 (100338249): phospholipid phosphatase 3 [K01080; EC 3.1.3.4, 3.1.3.113, 3.1.3.114, 3.1.3.115]
  PLPP2 (100351889): phospholipid phosphatase 2 [K01080; EC 3.1.3.4, 3.1.3.113, 3.1.3.114, 3.1.3.115]
  PLD1 (100339661): phospholipase D1 [K01115; EC 3.1.4.4]
  PLD2 (103351479): phospholipase D2 [K01115; EC 3.1.4.4]
  103351480: phospholipase D2 [K01115; EC 3.1.4.4]
  PLCG1 (100349958): phospholipase [K01116; EC 3.1.4.11]
  PIK3R3 (100345250): phosphatidylinositol 3-kinase regulatory subunit gamma [K02649]
  PIK3R1 (100357841): phosphoinositide-3-kinase regulatory subunit 1 [K02649]
  PRKCA (100037720): protein kinase [K02677; EC 2.7.11.13]
  103347299: phosphatidylinositol 3 [K03084; EC 3.1.3.86]
  INPP5D (103352489): inositol polyphosphate-5-phosphatase [K03084; EC 3.1.3.86]
  RAF1 (100347407): Raf-1 proto-oncogene, serine/threonine kinase [K04366; EC 2.7.11.1]
  MAP2K1 (100009316): mitogen-activated protein kinase kinase 1 [K04368; EC 2.7.12.2]
  127489461: LOW QUALITY PROTEIN: dual specificity mitogen-activated protein kinase kinase 1-like [K04368; EC 2.7.12.2]
  MAPK1 (100347345): mitogen-activated protein kinase 1 [K04371; EC 2.7.11.24]
  MAPK3 (100348561): mitogen-activated protein kinase 3 [K04371; EC 2.7.11.24]
  RAC1 (100339873): ras-related C3 botulinum toxin substrate 1 (rho family, small GTP binding protein Rac1) [K04392]
  CDC42 (100008965): cell division cycle 42 [K04393]
  100344482: cell division control protein 42 homolog [K04393]
  PAK1 (100352056): p21 (RAC1) activated kinase 1 [K04409; EC 2.7.11.1]
  CRKL (100342327): CRK like proto-oncogene, adaptor protein [K04438]
  CRK (100358552): CRK proto-oncogene, adaptor protein [K04438]
  AKT2 (100342852): AKT serine/threonine kinase 2 [K04456; EC 2.7.11.1]
  AKT3 (100353706): AKT serine/threonine kinase 3 [K04456; EC 2.7.11.1]
  AKT1 (127486116): RAC-alpha serine/threonine-protein kinase isoform X1 [K04456; EC 2.7.11.1]
  RPS6KB1 (100009260): ribosomal protein S6 kinase B1 [K04688; EC 2.7.11.1]
  RPS6KB2 (127484730): ribosomal protein S6 kinase beta-2 isoform X1 [K04688; EC 2.7.11.1]
  SPHK1 (100357790): sphingosine kinase 1 [K04718; EC 2.7.1.91]
  SPHK2 (103346370): sphingosine kinase 2 [K04718; EC 2.7.1.91]
  VAV3 (100341627): vav guanine nucleotide exchange factor 3 [K05730]
  VAV1 (100348718): vav guanine nucleotide exchange factor 1 [K05730]
  LIMK1 (100344018): LIM domain kinase 1 isoform X1 [K05743; EC 2.7.11.1]
  LIMK2 (100356835): LIM domain kinase 2 isoform X2 [K05744; EC 2.7.11.1]
  WAS (100354471): actin nucleation-promoting factor WAS isoform X4 [K05747]
  WASF2 (100355636): WAS protein family, member 2 [K05748]
  WASF1 (100348657): WAS protein family, member 1 [K05753]
  ARPC5L (100344359): actin-related protein 2/3 complex subunit 5-like protein [K05754]
  ARPC5 (103346289): actin-related protein 2/3 complex subunit 5 [K05754]
  ARPC4 (103345506): actin-related protein 2/3 complex subunit 4 [K05755]
  127485982: actin-related protein 2/3 complex subunit 4 [K05755]
  ARPC3 (100357607): actin-related protein 2/3 complex subunit 3 [K05756]
  ARPC1B (100346759): actin-related protein 2/3 complex subunit 1B [K05757]
  ARPC1A (100347020): actin-related protein 2/3 complex subunit 1A [K05757]
  ARPC2 (100349913): actin-related protein 2/3 complex subunit 2 [K05758]
  CFL1 (100341589): cofilin-1 [K05765]
  100359205: LOW QUALITY PROTEIN: cofilin-2 [K05765]
  CFL2 (108178303): cofilin-2 isoform X1 [K05765]
  GSN (100337841): gelsolin isoform X1 [K05768]
  SCIN (100355795): scinderin isoform X1 [K05768]
  LYN (100340056): LYN proto-oncogene, Src family tyrosine kinase [K05854; EC 2.7.10.2]
  SYK (100345556): spleen associated tyrosine kinase [K05855; EC 2.7.10.2]
  PLCG2 (100340139): phospholipase [K05859; EC 3.1.4.11]
  PRKCD (100008966): protein kinase C delta type isoform X1 [K06068; EC 2.7.11.13]
  WASF3 (100353601): WAS protein family, member 3 [K06083]
  VASP (100349467): vasodilator-stimulated phosphoprotein [K06274]
  VASP (127486002): vasodilator-stimulated phosphoprotein [K06274]
  100337909: low affinity immunoglobulin gamma Fc region receptor III-A isoform X1 [K06463]
  100338913: low affinity immunoglobulin gamma Fc region receptor III-B isoform X1 [K06463]
  FCGR2A (100338413): low affinity immunoglobulin gamma Fc region receptor II-b isoform X1 [K06472]
  PTPRC (100358807): receptor-type tyrosine-protein phosphatase C isoform X1 [K06478; EC 3.1.3.48]
  100358696: high affinity immunoglobulin gamma Fc receptor I isoform X3 [K06498]
  IGGC (100009097): Ig gamma chain [K06856]
  100351810: uncharacterized LOC100351810 [K06856]
  IGHM (100352996): Ig heavy chain V-III region 23 [K06856]
  100353328: Ig heavy chain V-II region SESS [K06856]
  100353656: uncharacterized LOC100353656 [K06856]
  103345968: uncharacterized LOC103345968 [K06856]
  103345969: uncharacterized LOC103345969 [K06856]
  IGH (103345989): Ig heavy chain V-III region 23 [K06856]
  103346899: uncharacterized LOC103346899 [K06856]
  103347021: Ig heavy chain Mem5-like [K06856]
  103347112: uncharacterized LOC103347112 [K06856]
  IGHM (103347220): uncharacterized LOC103347220 [K06856]
  LAT (100350076): linker for activation of T-cells [K07362]
  RAC2 (100356520): ras-related C3 botulinum toxin substrate 2 (rho family, small GTP binding protein Rac2) [K07860]
  ARF6 (100345872): ADP ribosylation factor 6 [K07941]
  NCF1 (100008803): neutrophil cytosol factor 1 [K08011]
  127489594: neutrophil cytosol factor 1 [K08011]
  GAB2 (100349301): GRB2 associated binding protein 2 [K08091]
  HCK (100343961): tyrosine-protein kinase HCK [K08893; EC 2.7.10.2]
  ASAP3 (100346808): arf-GAP with SH3 domain, ANK repeat and PH domain-containing protein 3 isoform X1 [K12488]
  ASAP2 (100353577): arf-GAP with SH3 domain, ANK repeat and PH domain-containing protein 2 isoform X1 [K12488]
  ASAP1 (100359279): arf-GAP with SH3 domain, ANK repeat and PH domain-containing protein 1 isoform X1 [K12488]
  MYO10 (100348074): myosin X [K12559]
  100359306: low affinity immunoglobulin gamma Fc region receptor II-b isoform X1 [K12560]
  MARCKS (100345174): myristoylated alanine-rich C-kinase substrate [K12561]
  AMPH (100343468): amphiphysin isoform X1 [K12562]
  BIN1 (100355195): myc box-dependent-interacting protein 1 isoform X1 [K12562]
  MARCKSL1 (100009158): MARCKS like 1 [K13536]
  DOCK1 (100342405): dedicator of cytokinesis protein 1 isoform X2 [K13708]
  INPPL1 (100339369): inositol polyphosphate phosphatase like 1 [K15909; EC 3.1.3.86]
  PLA2G4A (100008748): phospholipase A2 group IVA [K16342; EC 3.1.1.4]
  PLA2G4F (100340517): phospholipase A2 group IVF [K16342; EC 3.1.1.4]
  PLA2G4D (100340775): phospholipase A2 group IVD [K16342; EC 3.1.1.4]
  PLA2G4E (100341033): phospholipase A2 group IVE [K16342; EC 3.1.1.4]
  PLA2G4C (100341237): phospholipase A2 group IVC [K16342; EC 3.1.1.4]
  PLA2G4B (100533118): phospholipase A2 group IVB [K16342; EC 3.1.1.4]
  PLA2G6 (100008961): phospholipase A2 group VI [K16343; EC 3.1.1.4]
  127490931: 85/88 kDa calcium-independent phospholipase A2-like [K16343; EC 3.1.1.4]
  ACTR2 (100339213): actin-related protein 2 [K17260]
  PRKCE (100009103): protein kinase [K18050; EC 2.7.11.13]
  ACTR3 (100008790): actin-related protein 3 isoform X2 [K18584]
  ACTR3B (100343474): actin-related protein 3B isoform X2 [K18584]
  100358336: actin-related protein 3 [K18584]
  PRKCB (100037719): protein kinase [K19662; EC 2.7.11.13]
  PRKCG (100009102): protein kinase [K19663; EC 2.7.11.13]
  DNM2 (100348451): dynamin 2 [K23484; EC 3.6.5.5]
